MapMan bin: Cell cycle organisation > organellar DNA replication > single-stranded DNA (ssDNA) maintenance
Species: Brassica oleracea
Database: MapMan bin assignment (PLAZA 5.0)
Identifier: 13.5.5
Parent bin: Cell cycle organisation > organellar DNA replication
Child terms with annotated genes: Cell cycle organisation > organellar DNA replication > single-stranded DNA (ssDNA) maintenance > ssDNA-binding protein (SSB) (3); Cell cycle organisation > organellar DNA replication > single-stranded DNA (ssDNA) maintenance > ssDNA-binding protein (OSB) (4)

Cell cycle organisation > organellar DNA replication > single-stranded DNA (ssDNA) maintenance > ssDNA-binding protein (SSB) (3):
BolC1t04526H BolC9t56406H BolC5t33432H

Cell cycle organisation > organellar DNA replication > single-stranded DNA (ssDNA) maintenance > ssDNA-binding protein (OSB) (4):
BolC7t45570H, BolC7t43306H, BolC5t31754H, BolC8t47405H
